Organism: Oryza sativa ssp. indica
Source: MapMan bin assignment (PLAZA 5.0)

Genes assigned to this bin (8):
OsR498G0100765000.01, OsR498G0409246400.01, OsR498G0203069900.01, OsR498G0409245200.01, OsR498G0613258400.01, OsR498G0613256400.01, OsR498G0101171500.01, OsR498G0613256600.01

MapMan bin: Solute transport > carrier-mediated transport > potassium/sodium cation transporter (HKT)
Identifier: 24.2.19
Parent bin: Solute transport > carrier-mediated transport
